Cationic antimicrobial peptide (CAMP) resistance - Bremerella sp. P1
KEGG pathway brem01503
Organism: Bremerella sp. P1 (Prokaryotes > Bacteria > Planctomycetota > Bremerella)
The steps and any description are KEGG's general ones. This genome's genes are matched to them by orthology.
Class: Human Diseases > Drug resistance: antimicrobial

[Interactions and regulation (reference wiring, genes placed by orthology)]
- Key: -> activation, -| inhibition, => induced expression, =| repressed expression, --- binding, -+- dissociation, ..> indirect effect, -/- lost interaction, ... state change.
- PSR63_00435 [acrA] group (PSR63_00435 [acrA], PSR63_07045 [acrA], PSR63_17520 [acrA], PSR63_22195 [acrA], PSR63_25085 [acrA]) --- PSR63_00430 [acrB] group (PSR63_00430 [acrB], PSR63_07040 [acrB], PSR63_15860 [acrB], PSR63_17525 [acrB], PSR63_22190 [acrB], PSR63_25080 [acrB])
- the complex of PSR63_00435 [acrA] group + PSR63_00430 [acrB] group --- PSR63_06800 [tolC]/PSR63_17855 [tolC]
- lpxA -> KDO2-lipid A

[Genes]
- PSR63_00130: trypsin-like peptidase domain-containing protein [K04771; EC 3.4.21.107]
- PSR63_00140: PDZ domain-containing protein [K04771; EC 3.4.21.107]
- PSR63_05135: S1C family serine protease [K04771; EC 3.4.21.107]
- PSR63_05140: PDZ domain-containing protein [K04771; EC 3.4.21.107]
- PSR63_06280: trypsin-like peptidase domain-containing protein [K04771; EC 3.4.21.107]
- PSR63_27755: trypsin-like peptidase domain-containing protein [K04771; EC 3.4.21.107]
- PSR63_22700: peptidylprolyl isomerase [K03767; EC 5.2.1.8]
- PSR63_00435: efflux RND transporter periplasmic adaptor subunit [K03585]
- PSR63_07045: efflux RND transporter periplasmic adaptor subunit [K03585]
- PSR63_17520: efflux RND transporter periplasmic adaptor subunit [K03585]
- PSR63_22195: efflux RND transporter periplasmic adaptor subunit [K03585]
- PSR63_25085: efflux RND transporter periplasmic adaptor subunit [K03585]
- PSR63_00430: efflux RND transporter permease subunit [K18138]
- PSR63_07040: efflux RND transporter permease subunit [K18138]
- PSR63_15860: multidrug efflux RND transporter permease subunit [K18138]
- PSR63_17525: efflux RND transporter permease subunit [K18138]
- PSR63_22190: efflux RND transporter permease subunit [K18138]
- PSR63_25080: efflux RND transporter permease subunit [K18138]
- PSR63_06800: TolC family protein [K12340]
- PSR63_17855: TolC family protein [K12340]
- lpxA (PSR63_16995): acyl-ACP--UDP-N-acetylglucosamine O-acyltransferase [K00677; EC 2.3.1.129]
